Pathway: Ubiquinone and other terpenoid-quinone biosynthesis - Shinella oryzae
KEGG pathway soj00130
Organism: Shinella oryzae (Prokaryotes > Bacteria > Alphaproteobacteria > Shinella)
Genes are placed on KEGG's reference pathway by orthology. The organism may not use every step.
Only part of this genome's gene assignments is listed here.
Class: Metabolism > Metabolism of cofactors and vitamins

Ubiquinone (UQ), also called coenzyme Q, and plastoquinone (PQ) are electron carriers in oxidative phosphorylation and photosynthesis, respectively. The quinoid nucleus of ubiquinone is derived from the shikimate pathway; 4-hydroxybenzoate is directly formed from chorismate in bacteria, while it can be formed from either chorismate or tyrosine in yeast. The following biosynthesis of terpenoid moiety involves reactions of prenylation, decarboxylation, and three hydroxylations alternating with three methylations. The order of these reactions are somewhat different between bacteria and yeast. Phylloquinone (vitamin K1), menaquinone (vitamin K2), and tocopherol (vitamin E) are fat-soluble vitamins. Phylloquinone is a compound present in all photosynthetic plants serving as a cofactor for photosystem I-mediated electron transport. Menaquinone is an obligatory component of the electron-transfer pathway in bacteria.

## Ubiquinone biosynthesis, prokaryotes, chorismate (+ polyprenyl-PP) => ubiquinol (module M00117, partly present)
1) Chorismate <=> 4-Hydroxybenzoate. Reaction R01302.
2) 4-Hydroxybenzoate + all-trans-Polyprenyl diphosphate => 4-Hydroxy-3-polyprenylbenzoate. all-trans-Polyprenyl diphosphate + 4-Hydroxybenzoate <=> 4-Hydroxy-3-polyprenylbenzoate + Diphosphate (R05000, EC 2.5.1.39). Catalysed by 4-hydroxybenzoate polyprenyltransferase: ubiA (K6301_12325).
3) 4-Hydroxy-3-polyprenylbenzoate => 2-Polyprenylphenol. Reaction R04985.
4) 2-Polyprenylphenol => 2-Polyprenyl-6-hydroxyphenol. Reaction R08768.
5) 2-Polyprenyl-6-hydroxyphenol => 2-Polyprenyl-6-methoxyphenol. 2-Polyprenyl-6-hydroxyphenol + S-Adenosyl-L-methionine <=> 2-Polyprenyl-6-methoxyphenol + S-Adenosyl-L-homocysteine (R08769, EC 2.1.1.222). Catalysed by 2-polyprenyl-6-hydroxyphenyl methylase / 3-demethylubiquinone-9 3-methyltransferase: ubiG (K6301_13540).
6) 2-Polyprenyl-6-methoxyphenol => 2-Methoxy-6-all-trans-polyprenyl-1,4-benzoquinol. 2-Polyprenyl-6-methoxyphenol + Oxygen <=> 2-Methoxy-6-all-trans-polyprenyl-1,4-benzoquinol + H2O (R12658, EC 1.14.13.-). Catalysed by 2-octaprenyl-6-methoxyphenol hydroxylase: K6301_06960.
7) 2-Methoxy-6-all-trans-polyprenyl-1,4-benzoquinol => 5-Methoxy-2-methyl-3-(all-trans-polyprenyl)benzene-1,4-diol. S-Adenosyl-L-methionine + 2-Methoxy-6-all-trans-polyprenyl-1,4-benzoquinol <=> S-Adenosyl-L-homocysteine + 5-Methoxy-2-methyl-3-(all-trans-polyprenyl)benzene-1,4-diol (R09737, EC 2.1.1.201). Catalysed by demethylmenaquinone methyltransferase / 2-methoxy-6-polyprenyl-1,4-benzoquinol methylase: ubiE (K6301_16195).
8) 5-Methoxy-2-methyl-3-(all-trans-polyprenyl)benzene-1,4-diol => 3-Demethylubiquinol. Reaction R12067.
9) 3-Demethylubiquinol => Ubiquinol. S-Adenosyl-L-methionine + 3-Demethylubiquinol <=> S-Adenosyl-L-homocysteine + Ubiquinol (R12657, EC 2.1.1.64). Catalysed by 2-polyprenyl-6-hydroxyphenyl methylase / 3-demethylubiquinone-9 3-methyltransferase: ubiG.

## Further reactions
Demethylmenaquinol => Menaquinol. Demethylmenaquinol + S-Adenosyl-L-methionine <=> Menaquinol + S-Adenosyl-L-homocysteine (R09736, EC 2.1.1.163). Catalysed by demethylmenaquinone methyltransferase / 2-methoxy-6-polyprenyl-1,4-benzoquinol methylase: ubiE.
Phylloquinone => Phylloquinol. Phylloquinone + NADH + H+ <=> Phylloquinol + NAD+ (R03816, EC 1.6.5.2). Catalysed by NAD(P)H dehydrogenase (quinone): wrbA (K6301_06980).
Menaquinone => Menaquinol. Menaquinone + H+ + NADH <=> Menaquinol + NAD+ (R02964, EC 1.6.5.2). Catalysed by NAD(P)H dehydrogenase (quinone): wrbA.
2-Polyprenyl-6-methoxyphenol + Oxygen <=> 2-Polyprenyl-6-methoxy-1,4-benzoquinone + H2O (R08773, EC 1.14.13.-). Catalysed by 2-octaprenyl-6-methoxyphenol hydroxylase: K6301_06960.
2-Polyprenyl-6-methoxy-1,4-benzoquinone + S-Adenosyl-L-methionine <=> 2-Polyprenyl-3-methyl-6-methoxy-1,4-benzoquinone + S-Adenosyl-L-homocysteine (R08774). Catalysed by demethylmenaquinone methyltransferase / 2-methoxy-6-polyprenyl-1,4-benzoquinol methylase: ubiE.
